Organism: Candidatus Protochlamydia amoebophila UWE25, genome GCF_000011565.2 (Chlamydiota); 11 of 11 orthologous groups of one pathway present.

- MurA, UDP-N-acetylglucosamine enolpyruvyl transferase (COG0766; EC 2.5.1.7): PC_RS01110 (WP_011174779.1, 465 aa)
  phosphoenolpyruvate + UDP-N-acetyl-alpha-D-glucosamine = UDP-N-acetyl-3-O-(1-carboxyvinyl)-alpha-D-glucosamine + phosphate
- MurB, UDP-N-acetylmuramate dehydrogenase (COG0812; 1.3.1.98): PC_RS07770 (WP_011176170.1, 299 aa)
  UDP-N-acetyl-alpha-D-muramate + NADP(+) = UDP-N-acetyl-3-O-(1-carboxyvinyl)-alpha-D-glucosamine + NADPH + H(+)
- MurC, UDP-N-acetylmuramate-alanine ligase (COG0773; EC 6.3.2.8): PC_RS06010 (WP_011175797.1, 454 aa)
  UDP-N-acetyl-alpha-D-muramate + L-alanine + ATP = UDP-N-acetyl-alpha-D-muramoyl-L-alanine + ADP + phosphate + H(+)
- MurD, UDP-N-acetylmuramoylalanine-D-glutamate ligase (COG0771; EC 6.3.2.9): PC_RS06030 (WP_011175801.1, 444 aa)
  UDP-N-acetyl-alpha-D-muramoyl-L-alanine + D-glutamate + ATP = UDP-N-acetyl-alpha-D-muramoyl-L-alanyl-D-glutamate + ADP + phosphate + H(+)
- MurE, UDP-N-acetylmuramyl tripeptide synthase (COG0769; EC 6.3.2.13): PC_RS01520 (WP_011174864.1, 492 aa)
  UDP-N-acetyl-alpha-D-muramoyl-L-alanyl-D-glutamate + meso-2,6-diaminopimelate + ATP = UDP-N-acetyl-alpha-D-muramoyl-L-alanyl-gamma-D-glutamyl-meso-2,6-diaminopimelate + ADP + phosphate + H(+)
- MurF, UDP-N-acetylmuramyl pentapeptide synthase (COG0770; EC 6.3.2.10): PC_RS03020 (WP_011175181.1, 841 aa), PC_RS06040 (WP_011175803.1, 445 aa)
  UDP-N-acetyl-alpha-D-muramoyl-L-alanyl-gamma-D-glutamyl-L-lysine + D-alanyl-D-alanine + ATP = UDP-N-acetyl-alpha-D-muramoyl-L-alanyl-gamma-D-glutamyl-L-lysyl-D-alanyl-D-alanine + ADP + phosphate + H(+)
- Rfe, UDP-N-acetylmuramyl pentapeptide phosphotransferase/UDP-N-acetylglucosamine-1-phosphate transferase (COG0472; EC 2.7.8.13): PC_RS06035 (WP_011175802.1, 410 aa)
  UDP-N-acetyl-alpha-D-muramoyl-L-alanyl-gamma-D-glutamyl-L-lysyl-D-alanyl-D-alanine + di-trans,octa-cis-undecaprenyl phosphate = Mur2Ac(oyl-L-Ala-gamma-D-Glu-L-Lys-D-Ala-D-Ala)-di-trans,octa-cis-undecaprenyl diphosphate + UMP
- MurG, UDP-N-acetylglucosamine:LPS N-acetylglucosamine transferase (COG0707; EC 2.4.1.227): PC_RS06015 (WP_011175798.1, 376 aa)
  Mur2Ac(oyl-L-Ala-gamma-D-Glu-L-Lys-D-Ala-D-Ala)-di-trans,octa-cis-undecaprenyl diphosphate + UDP-N-acetyl-alpha-D-glucosamine = beta-D-GlcNAc-(1->4)-Mur2Ac(oyl-L-Ala-gamma-D-Glu-L-Lys-D-Ala-D-Ala)-di-trans,octa-cis-undecaprenyl diphosphate + UDP + H(+)
- MurI, Glutamate racemase (COG0796; EC 5.1.1.3): PC_RS08885 (WP_044045248.1, 273 aa)
  L-glutamate = D-glutamate
- DdlA, D-alanine-D-alanine ligase (COG1181; EC 6.3.2.4): PC_RS01950 (WP_011174948.1, 798 aa)
  2 D-alanine + ATP = D-alanyl-D-alanine + ADP + phosphate + H(+)
- Alr, Alanine racemase (COG0787; EC 5.1.1.1): PC_RS03020 (WP_011175181.1, 841 aa)
  L-alanine = D-alanine

Pathway or system: Mureine biosynthesis.
